Organism: Pseudozyma hubeiensis SY62. Proteins placed by automatic annotation (unreviewed entries).

Other members. Genes: PHSY_004867 (R9P7Q0)

Pathway: S-adenosylmethioninamine biosynthesis (amine and polyamine biosynthesis) in Pseudozyma hubeiensis SY62.
